# Protein biosynthesis > aminoacyl-tRNA synthetase activities > alanine-tRNA ligase

Organism: Schrenkiella parvula
Source: MapMan bin assignment (PLAZA 5.0)

Genes assigned to this bin (3):
- Sp1g37060
- Sp3g25110
- Sp6g22620

Identifier: 17.2.1
Parent bin: Protein biosynthesis > aminoacyl-tRNA synthetase activities
